Organism: Parazoarcus communis TSPY31, genome GCF_003111645.1 (Betaproteobacteria); 6 of 9 orthologous groups of one pathway present.

- NadB, Aspartate oxidase (COG0029; EC 1.4.3.16): CEW83_RS04155 (WP_108951196.1, 529 aa)
- NadA, Quinolinate synthase (COG0379; EC 2.5.1.72): CEW83_RS13050 (WP_108949735.1, 366 aa)
- NadC, Nicotinate-nucleotide pyrophosphorylase (COG0157; EC 2.4.2.19): CEW83_RS07500 (WP_108948788.1, 281 aa)
- NadD, Nicotinate mononucleotide adenylyltransferase (COG1057; EC 2.7.7.18): CEW83_RS19840 (WP_234418920.1, 228 aa)
- NadE, NAD+ synthase (COG0171; EC 6.3.1.5): CEW83_RS02265 (WP_108947898.1, 538 aa)
- PncC, Nicotinamide mononucleotide deamidase (COG1546; EC 3.5.1.42): CEW83_RS20220 (WP_108950969.1, 172 aa)
Not found in this genome: PncB (COG1488), NadR (COG1056), NadR3 (COG3172)

Pathway or system: NAD biosynthesis.
